Organism: Jeotgalicoccus saudimassiliensis. Proteins placed by automatic annotation (unreviewed entries).

Sub-pathway: (S)-malate from fumarate
Step 1 of 1: fumarate hydratase (EC 4.2.1.2). Genes: fumC (BN1048_01250, A0A078M744)
  (S)-malate = fumarate + H2O [RHEA:12460]

Sub-pathway: oxaloacetate from (S)-malate (quinone route)
Step 1 of 1: malate dehydrogenase (quinone) (EC 1.1.5.4). Genes: mqo2 (BN1048_01595, A0A078M3F2), mqo1 (BN1048_01403, A0A078M5L6)
  (S)-malate + a quinone = a quinol + oxaloacetate [RHEA:46012]

Sub-pathway: isocitrate from oxaloacetate
Step 1 of 2: citrate synthase (unknown stereospecificity) (EC 2.3.3.16); citrate (Si)-synthase (EC 2.3.3.1). Genes: citZ (BN1048_01059, A0A078M034)
  oxaloacetate + acetyl-CoA + H2O = citrate + CoA + H(+) [RHEA:16845]
Step 2 of 2: aconitate hydratase (EC 4.2.1.3); 2-methylisocitrate dehydratase (EC 4.2.1.99). Genes: acnA (BN1048_00996, A0A078M5C4)
  citrate = D-threo-isocitrate [RHEA:10336]
  (2S,3R)-3-hydroxybutane-1,2,3-tricarboxylate = 2-methyl-cis-aconitate + H2O [RHEA:17941]

Sub-pathway: succinate from succinyl-CoA (ligase route)
Step 1 of 1: succinate--CoA ligase (ADP-forming) (EC 6.2.1.5); succinate--CoA ligase (GDP-forming) (EC 6.2.1.4). Genes: sucD_1 (BN1048_00520, A0A078LWF5), sucC (BN1048_00519, A0A078M4A9)
  succinate + ATP + CoA = succinyl-CoA + ADP + phosphate [RHEA:17661]
  GTP + succinate + CoA = succinyl-CoA + GDP + phosphate [RHEA:22120]

Pathway: tricarboxylic acid cycle (carbohydrate metabolism) in Jeotgalicoccus saudimassiliensis.
